One subsystem of AGORA2 Anaerostipes hadrus ERR1022376, a genome-scale metabolic model of Anaerostipes hadrus ERR1022376, version 2.01: 13 reactions.

reaction | equation | compartment | EC | gene rule | PMID
Chorismate pyruvate lyase | chorismate → 4-hydroxybenzoate + Pyruvate | cytosol | 4.1.3.40 | - | -
Hydroxybenzoate octaprenyltransferase | 4-hydroxybenzoate + all-trans-Octaprenyl diphosphate → 3-Octaprenyl-4-hydroxybenzoate + Diphosphate | cytosol | 2.5.1.39 | - | -
Octaprenyl-hydroxybenzoate decarboxylase | 3-Octaprenyl-4-hydroxybenzoate + proton → 2-Octaprenylphenol + Carbon dioxide | cytosol | 4.1.1.- | - | -
2-Octaprenylphenol hydroxylase (anaerobic) | 2-Octaprenylphenol + 2 ATP + 3 Water + Nicotinamide adenine dinucleotide → 2-Octaprenyl-6-hydroxyphenol + 2 ADP + 3 proton + Nicotinamide adenine dinucleotide - reduced + 2 hydrogenphosphate | cytosol | - | - | -
2-octaprenyl-6-hydroxyphenol methylase | 2-Octaprenyl-6-hydroxyphenol + S-Adenosyl-L-methionine → 2-Octaprenyl-6-methoxyphenol + S-Adenosyl-L-homocysteine + proton | cytosol | 2.1.1.222, 2.1.1.64 | - | -
2-octaprenyl-6-methoxyphenol hydroxylase (anaerobic) | 2-Octaprenyl-6-methoxyphenol + 2 ATP + 3 Water + Nicotinamide adenine dinucleotide → 2-Octaprenyl-6-methoxy-1,4-benzoquinol + 2 ADP + 3 proton + Nicotinamide adenine dinucleotide - reduced + 2 hydrogenphosphate | cytosol | 1.14.13.- | - | -
2-Octaprenyl-6-methoxy-benzoquinol methylase | 2-Octaprenyl-6-methoxy-1,4-benzoquinol + S-Adenosyl-L-methionine → 2-Octaprenyl-3-methyl-6-methoxy- 1,4-benzoquinol + S-Adenosyl-L-homocysteine + proton | cytosol | 2.1.1.201 | - | -
2-Octaprenyl-3-methyl-6-methoxy-1,4-benzoquinol hydroxylase (anaerobic) | 2-Octaprenyl-3-methyl-6-methoxy- 1,4-benzoquinol + 2 ATP + 3 Water + Nicotinamide adenine dinucleotide → 2-Octaprenyl-3-methyl-5-hydroxy-6-methoxy-1,4-benzoquinol + 2 ADP + 3 proton + Nicotinamide adenine dinucleotide - reduced + 2 hydrogenphosphate | cytosol | 1.14.13.- | - | -
3-Dimethylubiquinonol 3-methyltransferase | 2-Octaprenyl-3-methyl-5-hydroxy-6-methoxy-1,4-benzoquinol + S-Adenosyl-L-methionine → S-Adenosyl-L-homocysteine + proton + Ubiquinol-8 | cytosol | 2.1.1.64 | - | -
S-adenosylmethione:2-demthylmenaquinone methyltransferase (menaquinone 7), reversed | S-Adenosyl-L-homocysteine + proton + Menaquinone 7 → 2-Demethylmenaquinone 7 + S-Adenosyl-L-methionine | cytosol | 2.1.1.163 | - | -
1,4-dihydroxy-2-naphthoate polyprenyltransferase | 2-Demethylmenaquinone 7 + Carbon dioxide + Nicotinamide adenine dinucleotide - reduced + Diphosphate → 1,4-Dihydroxy-2-naphthoate + all-trans-Heptaprenyl diphosphate + Nicotinamide adenine dinucleotide | cytosol | 2.5.1.74 | - | -
1,4-dihydroxy-2-naphthoate octaprenyltransferase | 1,4-Dihydroxy-2-naphthoate + proton + all-trans-Octaprenyl diphosphate → 2-Demethylmenaquinol 8 + Carbon dioxide + Diphosphate | cytosol | 2.5.1.74 | - | -
S-adenosylmethione:2-demthylmenaquinole methyltransferase (menaquinone 8) | 2-Demethylmenaquinol 8 + S-Adenosyl-L-methionine → S-Adenosyl-L-homocysteine + proton + Menaquinol 8 | cytosol | 2.1.1.163 | - | -

Subsystem: Ubiquinone and other terpenoid-quinone biosynthesis